Organism: Brassica rapa
Source: MapMan bin assignment (PLAZA 5.0)

Genes assigned to this bin (1):
- BraA03t10208Z

MapMan bin: Cytoskeleton organisation > microfilament network > actin polymerisation > SCAR/WAVE ARP2/3-activating complex > component PIROGI
Identifier: 20.2.2.2.1
Parent bin: Cytoskeleton organisation > microfilament network > actin polymerisation > SCAR/WAVE ARP2/3-activating complex
